Organism: Sphingomonas xinjiangensis. Proteins placed by automatic annotation (unreviewed entries).

Sub-pathway: chorismate from D-erythrose 4-phosphate and phosphoenolpyruvate
Step 2 of 7: 3-dehydroquinate synthase (EC 4.2.3.4). Genes: aroB (FHT02_001681, A0A840YM04)
  7-phospho-2-dehydro-3-deoxy-D-arabino-heptonate = 3-dehydroquinate + phosphate [RHEA:21968]
Step 3 of 7: 3-dehydroquinate dehydratase (EC 4.2.1.10). Genes: aroQ (FHT02_000808, A0A840YKD5)
  3-dehydroquinate = 3-dehydroshikimate + H2O [RHEA:21096]
Step 4 of 7: shikimate dehydrogenase (NADP(+)) (EC 1.1.1.25). Genes: aroE (FHT02_002365, A0A840YE52)
  shikimate + NADP(+) = 3-dehydroshikimate + NADPH + H(+) [RHEA:17737]
Step 5 of 7: shikimate kinase (EC 2.7.1.71). Genes: aroK (FHT02_001680, A0A840YEQ6)
  shikimate + ATP = 3-phosphoshikimate + ADP + H(+) [RHEA:13121]
Step 6 of 7: 3-phosphoshikimate 1-carboxyvinyltransferase (EC 2.5.1.19). Genes: aroA (FHT02_001797, A0A840YLV8)
  3-phosphoshikimate + phosphoenolpyruvate = 5-O-(1-carboxyvinyl)-3-phosphoshikimate + phosphate [RHEA:21256]
Step 7 of 7: chorismate synthase (EC 4.2.3.5). Genes: aroC (FHT02_002942, A0A840YQY1)
  5-O-(1-carboxyvinyl)-3-phosphoshikimate = chorismate + phosphate [RHEA:21020]

Pathway: chorismate biosynthesis (metabolic intermediate biosynthesis) in Sphingomonas xinjiangensis.
